beta-Alanine metabolism - Rhodoluna sp. KAS3
KEGG pathway rhok00410
Organism: Rhodoluna sp. KAS3 (Prokaryotes > Bacteria > Actinomycetota > Rhodoluna)
The steps and any description are KEGG's general ones. This genome's genes are matched to them by orthology.
Only part of this genome's gene assignments is listed here.
Class: Metabolism > Metabolism of other amino acids

[Reactions]
3-Oxopropanoate => Acetyl-CoA. 3-Oxopropanoate + CoA + NAD+ <=> Acetyl-CoA + CO2 + NADH + H+ (R00705, EC 1.2.1.18, 1.2.1.27). Catalysed by malonate-semialdehyde dehydrogenase (acetylating) / methylmalonate-semialdehyde dehydrogenase: RKAS3_09090.
3-Oxopropanoate => Acetyl-CoA. 3-Oxopropanoate + CoA + NADP+ <=> Acetyl-CoA + CO2 + NADPH + H+ (R00706, EC 1.2.1.18). Catalysed by malonate-semialdehyde dehydrogenase (acetylating) / methylmalonate-semialdehyde dehydrogenase: RKAS3_09090.
beta-Alanine => Pantothenate. ATP + (R)-Pantoate + beta-Alanine <=> AMP + Diphosphate + Pantothenate (R02473, EC 6.3.2.1). Catalysed by pantoate--beta-alanine ligase: panC (RKAS3_11800).
